Pathway: Bile secretion - Ovis aries (sheep)
KEGG pathway oas04976
Organism: Ovis aries (sheep) (Eukaryotes > Animals > Mammals > Artiodactyla)
Genes are placed on KEGG's reference pathway by orthology. The organism may not use every step.
Class: Organismal Systems > Digestive system

Bile is a vital secretion, essential for digestion and absorption of fats and fat-soluble vitamins in the small intestine. Moreover, bile is an important route of elimination for excess cholesterol and many waste product, bilirubin, drugs and toxic compounds. Bile secretion depends on the function of membrane transport systems in hepatocytes and cholangiocytes and on the structural and functional integrity of the biliary tree. The hepatocytes generate the so-called primary bile in their canaliculi. Cholangiocytes modify the canalicular bile by secretory and reabsorptive processes as bile passes through the bile ducts. The main solutes in bile are bile acids, which stimulate bile secretion osmotically, as well as facilitate the intestinal absorption of dietary lipids by their detergent properties. Bile acids are also important signalling molecules. Through the activation of nuclear receptors, they regulate their own synthesis and transport rates.

Interactions and regulation (reference wiring, genes placed by orthology)
Cholic acid/Chenodeoxycholate/Taurocholate binds NR1H4.
NR1H4 binds RXRA.
NR1H4 induces expression of NR0B2, ABCB11 and ABCC2.
NR0B2 represses expression of 101116841 [CYP7A1], SLCO1A2/101120653 [SLCO1B] and SLC10A1.
NR1H4 induces expression of 101122517 [ABCB4] and the complex of SLC51A + SLC51B.
SCT activates SCTR.
SCTR activates GNAS/101102411 [GNAS].
GNAS/101102411 [GNAS] activates ADCY1 group (ADCY1, ADCY2, ADCY3, ADCY4, ADCY5, ADCY6, ADCY7, ADCY8, ADCY9).
ADCY1 group activates 3',5'-Cyclic AMP.
3',5'-Cyclic AMP activates PRKACB/PRKACA.
PRKACB/PRKACA activates CFTR.

Genes
HMGCR (101108919): 3-hydroxy-3-methylglutaryl-Coenzyme A reductase isoform X3 [K00021; EC 1.1.1.34]
101116841: cytochrome P450 7A1 [K00489; EC 1.14.14.23]
101106149: LOW QUALITY PROTEIN: bile acid-CoA:amino acid N-acyltransferase [K00659; EC 2.3.1.65, 3.1.2.27, 3.1.2.2]
BAAT (101106409): bile acid-CoA:amino acid N-acyltransferase isoform X2 [K00659; EC 2.3.1.65, 3.1.2.27, 3.1.2.2]
UGT1A6 (100534643): UDP-glucuronosyltransferase 1-6 precursor [K00699; EC 2.4.1.17]
UGT1A1 (100534644): UDP-glucuronosyltransferase 1A1 precursor [K00699; EC 2.4.1.17]
UGT1A3 (100534645): UDP-glucuronosyltransferase 1-3 precursor [K00699; EC 2.4.1.17]
UGT1A4 (100534646): UDP-glucuronosyltransferase 1-4 precursor [K00699; EC 2.4.1.17]
UGT2B7 (100534650): UDP-glucuronosyltransferase 2B7 precursor [K00699; EC 2.4.1.17]
101116729: UDP-glucuronosyltransferase 2B31-like [K00699; EC 2.4.1.17]
101117163: UDP-glucuronosyltransferase 2B4-like isoform X2 [K00699; EC 2.4.1.17]
101117764: UDP-glucuronosyltransferase 2B4-like [K00699; EC 2.4.1.17]
101118189: UDP-glucuronosyltransferase 2B4-like [K00699; EC 2.4.1.17]
101118447: UDP-glucuronosyltransferase 2B4-like isoform X1 [K00699; EC 2.4.1.17]
101119393: UDP-glucuronosyltransferase 2C1-like isoform X1 [K00699; EC 2.4.1.17]
101119640: UDP-glucuronosyltransferase 2A3 isoform X1 [K00699; EC 2.4.1.17]
101122788: UDP-glucuronosyltransferase 2C1-like isoform X4 [K00699; EC 2.4.1.17]
101123042: UDP-glucuronosyltransferase 2C1-like isoform X1 [K00699; EC 2.4.1.17]
114112219: UDP-glucuronosyltransferase 2B4-like isoform X1 [K00699; EC 2.4.1.17]
114115345: UDP-glucuronosyltransferase 2B4-like isoform X1 [K00699; EC 2.4.1.17]
121816013: UDP-glucuronosyltransferase 2B4-like isoform X1 [K00699; EC 2.4.1.17]
UGT1A9 (442993): UDP-glucuronosyltransferase 1-9 precursor [K00699; EC 2.4.1.17]
EPHX1 (101111038): epoxide hydrolase 1 [K01253; EC 3.3.2.9]
FXYD2 (114118392): sodium/potassium-transporting ATPase subunit gamma isoform X1 [K01538]
ATP1A3 (101103751): sodium/potassium-transporting ATPase subunit alpha-3 isoform X2 [K01539; EC 7.2.2.13]
101118148: sodium/potassium-transporting ATPase subunit alpha-2 isoform X2 [K01539; EC 7.2.2.13]
101118398: sodium/potassium-transporting ATPase subunit alpha-4 [K01539; EC 7.2.2.13]
ATP1A1 (443381): sodium/potassium-transporting ATPase subunit alpha-1 [K01539; EC 7.2.2.13]
ATP1B2 (101103490): sodium/potassium-transporting ATPase subunit beta-2 [K01540]
ATP1B3 (101107568): sodium/potassium-transporting ATPase subunit beta-3 isoform X2 [K01540]
ATP1B4 (101113044): protein ATP1B4 isoform X3 [K01540]
114117245: sodium/potassium-transporting ATPase subunit beta-3-like [K01540]
114117869: LOW QUALITY PROTEIN: sodium/potassium-transporting ATPase subunit beta-3 [K01540]
ATP1B1 (443384): sodium/potassium-transporting ATPase subunit beta-1 [K01540]
SLCO1A2 (101119972): solute carrier organic anion transporter family member 1A2 isoform X1 [K03460]
PRKACB (101108785): cAMP-dependent protein kinase catalytic subunit beta isoform X1 [K04345; EC 2.7.11.11]
PRKACA (443094): cAMP-dependent protein kinase catalytic subunit alpha [K04345; EC 2.7.11.11]
SCTR (101112114): secretin receptor [K04588]
101102411: neuroendocrine secretory protein 55 [K04632]
GNAS (101115640): guanine nucleotide-binding protein G(s) subunit alpha isoforms short isoform X5 [K04632]
KCNN2 (101105660): small conductance calcium-activated potassium channel protein 2 [K04943]
CFTR (443347): cystic fibrosis transmembrane conductance regulator [K05031; EC 5.6.1.6]
101120653: solute carrier organic anion transporter family member 1B3 [K05043]
SCT (114110139): secretin [K05263]
101112460: ATP-dependent translocase ABCB1-like isoform X1 [K05658; EC 7.6.2.2]
101121256: ATP-dependent translocase ABCB1 isoform X1 [K05658; EC 7.6.2.2]
ABCB1 (443367): multidrug resistance protein 1 [K05658; EC 7.6.2.2]
101122517: LOW QUALITY PROTEIN: phosphatidylcholine translocator ABCB4 [K05659; EC 7.6.2.2]
ABCB11 (101121238): bile salt export pump isoform X1 [K05664]
ABCC2 (101119776): ATP-binding cassette sub-family C member 2 [K05666]
ABCC3 (101116746): ATP-binding cassette sub-family C member 3 isoform X1 [K05667]
101106534: ATP-binding cassette sub-family C member 4 isoform X1 [K05673]
101106781: ATP-binding cassette sub-family C member 4-like [K05673]
101109370: ATP-binding cassette sub-family C member 4-like [K05673]
101109890: ATP-binding cassette sub-family C member 4-like isoform X1 [K05673]
105605916: ATP-binding cassette sub-family C member 4-like isoform X2 [K05673]
105614203: ATP-binding cassette sub-family C member 4-like isoform X1 [K05673]
106991387: ATP-binding cassette sub-family C member 4-like isoform X3 [K05673]
ABCG2 (780508): broad substrate specificity ATP-binding cassette transporter ABCG2 [K05681]
ABCG5 (101113924): ATP-binding cassette sub-family G member 5 isoform X1 [K05683]
ABCG8 (101113666): ATP-binding cassette sub-family G member 8 isoform X2 [K05684]
SLC9A1 (494435): sodium/hydrogen exchanger 1 isoform X1 [K05742]
SLC2A1 (443461): solute carrier family 2, facilitated glucose transporter member 1 [K07299]
ADCY1 (101117327): adenylate cyclase type 1 isoform X1 [K08041; EC 4.6.1.1]
ADCY2 (101102089): adenylate cyclase type 2 [K08042; EC 4.6.1.1]
ADCY3 (101108203): adenylate cyclase type 3 isoform X1 [K08043; EC 4.6.1.1]
ADCY4 (101119139): adenylate cyclase type 4 isoform X1 [K08044; EC 4.6.1.1]
ADCY5 (105602258): adenylate cyclase type 5 [K08045; EC 4.6.1.1]
ADCY6 (101105735): adenylate cyclase type 6 isoform X2 [K08046; EC 4.6.1.1]
ADCY7 (101112667): adenylate cyclase type 7 isoform X7 [K08047; EC 4.6.1.1]
ADCY8 (101121944): adenylate cyclase type 8 isoform X1 [K08048; EC 4.6.1.1]
ADCY9 (101122401): adenylate cyclase type 9 [K08049; EC 4.6.1.1]
SLC22A1 (101112740): solute carrier family 22 member 1 isoform X1 [K08198]
SLC22A7 (101112172): solute carrier family 22 member 7 isoform X1 [K08204]
SLC22A8 (101117544): organic anion transporter 3 [K08205]
RXRA (114113852): retinoic acid receptor RXR-alpha isoform X2 [K08524]
NR1H4 (101105401): farnesoid X receptor [K08537]
NR0B2 (101114500): nuclear receptor subfamily 0 group B member 2 [K08563]
SLC27A5 (101120689): long-chain fatty acid transport protein 5 isoform X2 [K08748; EC 6.2.1.7]
AQP1 (442999): aquaporin-1 [K09864]
AQP4 (443268): aquaporin-4 [K09866]
AQP8 (443183): aquaporin-8 [K09869]
AQP9 (443184): aquaporin-9 [K09877]
101119842: sulfotransferase 2A1-like [K11822; EC 2.8.2.14]
101120103: sulfotransferase 2A1-like isoform X1 [K11822; EC 2.8.2.14]
SLC9A3 (494437): sodium/hydrogen exchanger 3 isoform X2 [K12040]
LDLR (443535): low-density lipoprotein receptor isoform X2 [K12473]
SLC4A4 (494440): electrogenic sodium bicarbonate cotransporter 1 isoform X1 [K13575]
SLC4A2 (101113325): anion exchange protein 2 isoform X1 [K13855]
SLC4A5 (101105902): electrogenic sodium bicarbonate cotransporter 4 isoform X1 [K13857]
SCARB1 (101115654): scavenger receptor class B member 1 isoform X5 [K13885]
101114215: sodium/glucose cotransporter 1-like [K14158]
SLC5A1 (492300): sodium/glucose cotransporter 1 [K14158]
SLC10A1 (101120497): hepatic sodium\/bile acid cotransporter [K14341]
SLC10A2 (101114965): ileal sodium\/bile acid cotransporter [K14342]
NCEH1 (101113553): neutral cholesterol ester hydrolase 1 isoform X1 [K14349; EC 3.1.1.-]
SLC51A (101120537): organic solute transporter subunit alpha [K14360]
SLC51B (101118277): organic solute transporter subunit beta [K14361]
CA2 (101113341): carbonic anhydrase 2 [K18245; EC 4.2.1.1]
